Organism: Sorghum bicolor
Source: MapMan bin assignment (PLAZA 5.0)

Genes assigned to this bin (1):
- LOC8081439 (lipid phosphate phosphatase gamma, chloroplastic)

MapMan bin: Lipid metabolism > glycerolipid biosynthesis > diacylglycerol > phosphatidate phosphatase (LPP-gamma)
Identifier: 5.2.2.3
Parent bin: Lipid metabolism > glycerolipid biosynthesis > diacylglycerol
